Peptidoglycan recycling in Teichococcus rhizosphaerae

Class: Cell wall biogenesis. Proteins placed by automatic annotation (unreviewed entries).

Member: anhydro-N-acetylmuramic acid kinase (EC 2.7.1.170). Genes: anmK (CR162_00665, A0A2C7AET1)
  1,6-anhydro-N-acetyl-beta-muramate + ATP + H2O = N-acetyl-D-muramate 6-phosphate + ADP + H(+) [RHEA:24952]
